Chorismate biosynthesis in Methanonatronarchaeum thermophilum

Class: Metabolic intermediate biosynthesis. Proteins placed by automatic annotation (unreviewed entries).

Sub-pathway: chorismate from D-erythrose 4-phosphate and phosphoenolpyruvate
Step 3 of 7: 3-dehydroquinate dehydratase (EC 4.2.1.10). Genes: aroD (AMET1_1247, A0A1Y3GFV2)
  3-dehydroquinate = 3-dehydroshikimate + H2O [RHEA:21096]
Step 4 of 7: shikimate dehydrogenase (NADP(+)) (EC 1.1.1.25). Genes: aroE (AMET1_1246, A0A1Y3GDQ2)
  shikimate + NADP(+) = 3-dehydroshikimate + NADPH + H(+) [RHEA:17737]
Step 5 of 7: shikimate kinase (EC 2.7.1.71). Genes: aroK (AMET1_1243, A0A1Y3GA59)
  shikimate + ATP = 3-phosphoshikimate + ADP + H(+) [RHEA:13121]
Step 6 of 7: 3-phosphoshikimate 1-carboxyvinyltransferase (EC 2.5.1.19). Genes: aroA (AMET1_0371, A0A1Y3GB84)
  3-phosphoshikimate + phosphoenolpyruvate = 5-O-(1-carboxyvinyl)-3-phosphoshikimate + phosphate [RHEA:21256]
Step 7 of 7: chorismate synthase (EC 4.2.3.5). Genes: aroC (AMET1_0794, A0A1Y3GCG0)
  5-O-(1-carboxyvinyl)-3-phosphoshikimate = chorismate + phosphate [RHEA:21020]
